DUMP biosynthesis in Cellvibrio mixtus

Class: Pyrimidine metabolism. Proteins placed by automatic annotation (unreviewed entries).

Sub-pathway: dUMP from dCTP (dUTP route)
Step 1 of 2: dCTP deaminase (EC 3.5.4.13). Genes: dcd (CBP51_16375, A0A266Q4E8)
  dCTP + H2O + H(+) = dUTP + NH4(+) [RHEA:22680]
